Do002856.1 targets
Dichanthelium oligosanthes, PlantRegMap

Method: promoter scan with the factor's binding motif, no further support

Genes with the motif in their promoter (735):
Do000023.1 Do000045.1 Do000097.1 Do000098.1 Do000187.1 Do000272.1 Do000283.1 Do000358.1 Do000419.1 Do000435.1 Do000460.1 Do000509.1 Do000510.1 Do000564.1 Do000574.1 Do000579.1 Do000583.1 Do000731.1 Do000740.1 Do000803.1 Do000812.1 Do000967.1 Do001032.1 Do001052.1 Do001126.1
Do001135.1 Do001164.1 Do001193.1 Do001278.1 Do001331.1 Do001380.1 Do001384.1 Do001401.1 Do001439.1 Do001464.1 Do001470.1 Do001512.1 Do001522.1 Do001559.1 Do001577.1 Do001586.1 Do001691.1 Do001726.1 Do001741.1 Do001912.1 Do001936.1 Do001938.1 Do001942.1 Do002000.1 Do002003.1
Do002016.1 Do002022.1 Do002052.1 Do002088.1 Do002190.1 Do002325.1 Do002370.1 Do002377.1 Do002399.1 Do002441.1 Do002462.1 Do002529.1 Do002539.1 Do002585.1 Do002609.1 Do002641.1 Do002712.1 Do002759.1 Do002766.1 Do002778.1 Do002908.1 Do002946.1 Do002956.1 Do002978.1 Do003057.1
Do003132.1 Do003162.1 Do003185.1 Do003244.1 Do003349.1 Do003381.1 Do003400.1 Do003467.1 Do003565.1 Do003604.1 Do003611.1 Do003643.1 Do003678.1 Do003698.1 Do003723.1 Do003755.1 Do003776.1 Do003919.1 Do003942.1 Do003974.1 Do004017.1 Do004019.1 Do004021.1 Do004095.1 Do004152.1
Do004172.1 Do004199.1 Do004275.1 Do004313.1 Do004372.1 Do004400.1 Do004406.1 Do004484.1 Do004513.1 Do004682.1 Do004702.1 Do004744.1 Do004792.1 Do004809.1 Do004896.1 Do004901.1 Do004918.1 Do004935.1 Do004984.1 Do005009.1 Do005062.1 Do005080.1 Do005121.1 Do005174.1 Do005178.1
Do005190.1 Do005255.1 Do005263.1 Do005299.1 Do005346.1 Do005510.1 Do005531.1 Do005600.1 Do005653.1 Do005688.1 Do005702.1 Do005796.1 Do005855.1 Do006020.1 Do006021.1 Do006059.1 Do006076.1 Do006088.1 Do006173.1 Do006197.1 Do006199.1 Do006233.1 Do006324.1 Do006335.1 Do006351.1
Do006353.1 Do006374.1 Do006376.1 Do006420.1 Do006425.1 Do006428.1 Do006521.1 Do006605.1 Do006629.1 Do006644.1 Do006647.1 Do006692.1 Do006728.1 Do006777.1 Do006825.1 Do006864.1 Do006940.1 Do007001.1 Do007059.1 Do007061.1 Do007079.1 Do007245.1 Do007360.1 Do007382.1 Do007392.1
Do007397.1 Do007406.1 Do007417.1 Do007426.1 Do007446.1 Do007452.1 Do007465.1 Do007482.1 Do007509.1 Do007512.1 Do007516.1 Do007551.1 Do007632.1 Do007722.1 Do007761.1 Do007835.1 Do007853.1 Do007883.1 Do007936.1 Do007982.1 Do008023.1 Do008035.1 Do008039.1 Do008083.1 Do008097.1
Do008108.1 Do008110.1 Do008217.1 Do008318.1 Do008325.1 Do008339.1 Do008385.1 Do008397.1 Do008428.1 Do008458.1 Do008534.1 Do008567.1 Do008568.1 Do008570.1 Do008576.1 Do008588.1 Do008787.1 Do008811.1 Do008890.1 Do008940.1 Do009009.1 Do009066.1 Do009075.1 Do009107.1 Do009113.1
Do009296.1 Do009341.1 Do009477.1 Do009479.1 Do009556.1 Do009729.1 Do009784.1 Do009891.1 Do009966.1 Do010017.1 Do010063.1 Do010071.1 Do010100.1 Do010110.1 Do010136.1 Do010172.1 Do010191.1 Do010207.1 Do010337.1 Do010364.1 Do010422.1 Do010425.1 Do010533.1 Do010579.1 Do010596.1
Do010656.1 Do010676.1 Do010745.1 Do010836.1 Do010867.1 Do010932.1 Do010937.1 Do010979.1 Do011079.1 Do011127.1 Do011165.1 Do011173.1 Do011231.1 Do011284.1 Do011323.1 Do011329.1 Do011471.1 Do011476.1 Do011501.1 Do011525.1 Do011563.1 Do011576.1 Do011608.1 Do011627.1 Do011629.1
Do011753.1 Do011812.1 Do011833.1 Do011891.1 Do011894.1 Do011898.1 Do011990.1 Do012000.1 Do012012.1 Do012018.1 Do012022.1 Do012042.1 Do012080.1 Do012097.1 Do012149.1 Do012195.1 Do012200.1 Do012270.1 Do012302.1 Do012347.1 Do012362.1 Do012374.1 Do012419.1 Do012427.1 Do012461.1
Do012534.1 Do012583.1 Do012605.1 Do012741.1 Do012746.1 Do012776.1 Do012788.1 Do012858.1 Do012906.1 Do012920.1 Do012962.1 Do012976.1 Do012978.1 Do013018.1 Do013049.1 Do013072.1 Do013187.1 Do013226.1 Do013270.1 Do013330.1 Do013410.1 Do013425.1 Do013441.1 Do013497.1 Do013533.1
Do013541.1 Do013599.1 Do013667.1 Do013709.1 Do013813.1 Do013824.1 Do013837.1 Do014001.1 Do014015.1 Do014024.1 Do014049.1 Do014082.1 Do014180.1 Do014202.1 Do014215.1 Do014235.1 Do014254.1 Do014431.1 Do014456.1 Do014513.1 Do014526.1 Do014537.1 Do014662.1 Do014678.1 Do014721.1
Do014738.1 Do014746.1 Do014752.1 Do014757.1 Do014815.1 Do014913.1 Do014991.1 Do015027.1 Do015119.1 Do015220.1 Do015222.1 Do015280.1 Do015349.1 Do015362.1 Do015418.1 Do015441.1 Do015442.1 Do015540.1 Do015574.1 Do015598.1 Do015599.1 Do015637.1 Do015643.1 Do015686.1 Do015731.1
Do015737.1 Do015817.1 Do015820.1 Do015842.1 Do015863.1 Do015873.1 Do015878.1 Do015913.1 Do016000.1 Do016059.1 Do016087.1 Do016137.1 Do016143.1 Do016327.1 Do016329.1 Do016343.1 Do016344.1 Do016356.1 Do016409.1 Do016604.1 Do016655.1 Do016659.1 Do016673.1 Do016702.1 Do016712.1
Do016751.1 Do016777.1 Do016837.1 Do016896.1 Do016923.1 Do016943.1 Do017003.1 Do017033.1 Do017163.1 Do017242.1 Do017259.1 Do017264.1 Do017377.1 Do017628.1 Do017640.1 Do017658.1 Do017668.1 Do017718.1 Do017732.1 Do017759.1 Do017772.1 Do017791.1 Do017811.1 Do017835.1 Do017891.1
Do017977.1 Do017984.1 Do017993.1 Do018011.1 Do018026.1 Do018037.1 Do018040.1 Do018066.1 Do018113.1 Do018255.1 Do018262.1 Do018359.1 Do018425.1 Do018461.1 Do018462.1 Do018470.1 Do018494.1 Do018513.1 Do018525.1 Do018575.1 Do018718.1 Do018749.1 Do018822.1 Do018907.1 Do018942.1
Do018988.1 Do019039.1 Do019099.1 Do019106.1 Do019185.1 Do019239.1 Do019244.1 Do019280.1 Do019318.1 Do019369.1 Do019446.1 Do019458.1 Do019462.1 Do019483.1 Do019581.1 Do019599.1 Do019610.1 Do019735.1 Do019767.1 Do019773.1 Do019799.1 Do019815.1 Do019868.1 Do019991.1 Do020011.1
Do020072.1 Do020085.1 Do020166.1 Do020260.1 Do020261.1 Do020265.1 Do020268.1 Do020308.1 Do020311.1 Do020344.1 Do020435.1 Do020512.1 Do020529.1 Do020620.1 Do020626.1 Do020693.1 Do020709.1 Do020765.1 Do020958.1 Do021005.1 Do021012.1 Do021052.1 Do021053.1 Do021060.1 Do021084.1
Do021092.1 Do021106.1 Do021225.1 Do021253.1 Do021302.1 Do021347.1 Do021402.1 Do021411.1 Do021421.1 Do021457.1 Do021565.1 Do021571.1 Do021581.1 Do021598.1 Do021601.1 Do021602.1 Do021608.1 Do021620.1 Do021648.1 Do021649.1 Do021680.1 Do021810.1 Do021819.1 Do021839.1 Do021853.1
Do021925.1 Do021953.1 Do022048.1 Do022078.1 Do022102.1 Do022123.1 Do022144.1 Do022186.1 Do022200.1 Do022218.1 Do022225.1 Do022259.1 Do022368.1 Do022377.1 Do022410.1 Do022426.1 Do022439.1 Do022513.1 Do022544.1 Do022583.1 Do022696.1 Do022726.1 Do022760.1 Do022762.1 Do022792.1
Do022799.1 Do022874.1 Do022906.1 Do022910.1 Do022929.1 Do022999.1 Do023055.1 Do023079.1 Do023169.1 Do023222.1 Do023261.1 Do023330.1 Do023355.1 Do023435.1 Do023440.1 Do023453.1 Do023501.1 Do023539.1 Do023577.1 Do023597.1 Do023715.1 Do023717.1 Do023831.1 Do023912.1 Do023913.1
Do023988.1 Do023999.1 Do024018.1 Do024074.1 Do024083.1 Do024092.1 Do024103.1 Do024113.1 Do024153.1 Do024193.1 Do024208.1 Do024365.1 Do024439.1 Do024455.1 Do024463.1 Do024523.1 Do024531.1 Do024559.1 Do024654.1 Do024663.1 Do024694.1 Do024806.1 Do024846.1 Do024873.1 Do024892.1
Do024908.1 Do024937.1 Do025008.1 Do025036.1 Do025095.1 Do025131.1 Do025176.1 Do025180.1 Do025225.1 Do025265.1 Do025271.1 Do025289.1 Do025304.1 Do025307.1 Do025315.1 Do025323.1 Do025335.1 Do025388.1 Do025404.1 Do025419.1 Do025459.1 Do025477.1 Do025538.1 Do025540.1 Do025633.1
Do025642.1 Do025645.1 Do025651.1 Do025670.1 Do025851.1 Do025966.1 Do025971.1 Do025977.1 Do025993.1 Do026012.1 Do026026.1 Do026029.1 Do026068.1 Do026085.1 Do026351.1 Do026370.1 Do026376.1 Do026426.1 Do026514.1 Do026516.1 Do026535.1 Do026540.1 Do026584.1 Do026591.1 Do026615.1
Do026664.1 Do026710.1 Do026715.1 Do026791.1 Do026803.1 Do026871.1 Do026931.1 Do026935.1 Do026938.1 Do027074.1 Do027122.1 Do027197.1 Do027213.1 Do027261.1 Do027301.1 Do027333.1 Do027345.1 Do027379.1 Do027400.1 Do027458.1 Do027462.1 Do027464.1 Do027468.1 Do027473.1 Do027508.1
Do027584.1 Do027663.1 Do027800.1 Do027852.1 Do027889.1 Do027904.1 Do027994.1 Do028022.1 Do028083.1 Do028124.1 Do028214.1 Do028225.1 Do028285.1 Do028337.1 Do028339.1 Do028398.1 Do028483.1 Do028501.1 Do028560.1 Do028654.1 Do028682.1 Do028702.1 Do028705.1 Do028865.1 Do028933.1
Do028961.1 Do028967.1 Do029013.1 Do029017.1 Do029074.1 Do029220.1 Do029242.1 Do029267.1 Do029268.1 Do029273.1 Do029314.1 Do029318.1 Do029387.1 Do029399.1 Do029510.1 Do029533.1 Do029539.1 Do029570.1 Do029585.1 Do029586.1 Do029634.1 Do029652.1 Do029678.1 Do029748.1 Do029756.1
Do029765.1 Do029776.1 Do029785.1 Do029857.1 Do029862.1 Do029871.1 Do029905.1 Do030012.1 Do030046.1 Do030143.1
